# Secondary metabolism > terpenoids > isoprenyl diphosphate biosynthesis > geranyl diphosphate synthase complex > regulatory subunit SSU/IDS12

Organism: Setaria viridis
Source: MapMan bin assignment (PLAZA 5.0)

Genes assigned to this bin (1):
- LOC117866137 (heterodimeric geranylgeranyl pyrophosphate synthase small subunit, chloroplastic)

Identifier: 9.1.3.1.2
Parent bin: Secondary metabolism > terpenoids > isoprenyl diphosphate biosynthesis > geranyl diphosphate synthase complex
